Gluconeogenesis in Salinivirga cyanobacteriivorans L21-Spi-D4

Genome GCF_001443605.1 (Bacteroidota); 5 of 6 orthologous groups present.

- PpsA, Phosphoenolpyruvate synthase/pyruvate phosphate dikinase (COG0574; EC 2.7.9.1;EC 2.7.9.2): L21SP5_RS00285 (WP_081421397.1, 1161 aa), L21SP5_RS01990 (WP_095532264.1, 906 aa), L21SP5_RS15145 (WP_095532311.1, 986 aa)
  pyruvate + phosphate + ATP = phosphoenolpyruvate + AMP + diphosphate + H(+); pyruvate + ATP + H2O = phosphoenolpyruvate + AMP + phosphate + 2 H(+)
- PckA, Phosphoenolpyruvate carboxykinase, ATP-dependent (COG1866; EC 4.1.1.49): L21SP5_RS14205 (WP_057953872.1, 548 aa)
  oxaloacetate + ATP = phosphoenolpyruvate + ADP + CO2
- Fbp, Fructose-1,6-bisphosphatase (COG0158; EC 3.1.3.11): L21SP5_RS10210 (WP_057953149.1, 336 aa)
  beta-D-fructose 1,6-bisphosphate + H2O = beta-D-fructose 6-phosphate + phosphate
- FbpC, Fructose-1,6-bisphosphatase (COG3855; EC 3.1.3.11): L21SP5_RS05940 (WP_057952362.1, 659 aa)
  beta-D-fructose 1,6-bisphosphate + H2O = beta-D-fructose 6-phosphate + phosphate
- SuhB, Archaeal fructose-1,6-bisphosphatase (COG0483; EC 3.1.3.11): L21SP5_RS15555 (WP_057954124.1, 264 aa)
  beta-D-fructose 1,6-bisphosphate + H2O = beta-D-fructose 6-phosphate + phosphate
Not found in this genome: PckG (COG1274)
